Organism: Streptococcus uberis 0140J. Proteins placed by automatic annotation (unreviewed entries).

Sub-pathway: phosphatidylglycerol from CDP-diacylglycerol
Step 1 of 2: CDP-diacylglycerol--glycerol-3-phosphate 1-phosphatidyltransferase (EC 2.7.8.5). Genes: pgsA (SUB1855, B9DWE1)
  a CDP-1,2-diacyl-sn-glycerol + sn-glycerol 3-phosphate = a 1,2-diacyl-sn-glycero-3-phospho-(1'-sn-glycero-3'-phosphate) + CMP + H(+) [RHEA:12593]

Pathway: phosphatidylglycerol biosynthesis (phospholipid metabolism) in Streptococcus uberis 0140J.
